UMP biosynthesis via de novo pathway in Prevotella pectinovora

Class: Pyrimidine metabolism. Proteins placed by automatic annotation (unreviewed entries).

Sub-pathway: (S)-dihydroorotate from bicarbonate
Step 1 of 3: carbamoyl-phosphate synthase (glutamine-hydrolyzing) (EC 6.3.5.5); glutaminase (EC 3.5.1.2). Genes: carA (ST44_06080, A0A0D0HDD5)
  hydrogencarbonate + L-glutamine + 2 ATP + H2O = carbamoyl phosphate + L-glutamate + 2 ADP + phosphate + 2 H(+) [RHEA:18633]
  L-glutamine + H2O = L-glutamate + NH4(+) [RHEA:15889]
Step 2 of 3: aspartate carbamoyltransferase (EC 2.1.3.2). Genes: pyrB (ST44_01555, A0A0D0HFF3)
  carbamoyl phosphate + L-aspartate = N-carbamoyl-L-aspartate + phosphate + H(+) [RHEA:20013]

Sub-pathway: UMP from orotate
Step 1 of 2: orotate phosphoribosyltransferase (EC 2.4.2.10). Genes: pyrE (ST44_12915, A0A0D0H9Y9)
  orotidine 5'-phosphate + diphosphate = orotate + 5-phospho-alpha-D-ribose 1-diphosphate [RHEA:10380]
Step 2 of 2: orotidine-5'-phosphate decarboxylase (EC 4.1.1.23). Genes: pyrF (ST44_11535, A0A0D0IXE7)
  orotidine 5'-phosphate + H(+) = UMP + CO2 [RHEA:11596]

Not placed at a step:
Member. Genes: pyrD (ST44_05020, A0A0D0IUT6)
  (S)-dihydroorotate + A = orotate + AH2 [RHEA:18073]
Other members. Genes: pyrK (ST44_05015, A0A0D0HDN3)
